A KEGG organism pathway
Organism: Luteibacter anthropi (Prokaryotes > Bacteria > other Gammaproteobacteria > Luteibacter)
Derived from the reference map by orthology, which does not show that the pathway is active here.

## Reactions
- Chorismate <=> Isochorismate (R01717, EC 5.4.4.2). Catalysed by salicylate biosynthesis isochorismate synthase: KR767_17595.
- 2,3-Dihydroxybenzoate => Enterochelin. 6 ATP + 3 2,3-Dihydroxybenzoate + 3 L-Serine <=> Enterochelin + 6 AMP + 6 Diphosphate (R07644, EC 6.3.2.14). Catalysed by 2,3-dihydroxybenzoate---[aryl-carrier protein] ligase: KR767_17580.
- Isochorismate => Salicylate. Isochorismate <=> Salicylate + Pyruvate (R06602, EC 4.2.99.21). Catalysed by isochorismate pyruvate lyase: KR767_17590.

## Other genes on the map
- KR767_17535: amino acid adenylation domain-containing protein [K12240; EC 6.2.1.69]
- KR767_17570: Gfo/Idh/MocA family oxidoreductase [K12241]

The pathway described above: Biosynthesis of siderophore group nonribosomal peptides - Luteibacter anthropi
KEGG pathway lanh01053
Class: Metabolism > Metabolism of terpenoids and polyketides
